Organism: Gallibacterium anatis UMN179, genome GCF_000209675.1 (Gammaproteobacteria); 2 of 3 orthologous groups of one pathway present.

- LipA, Lipoate synthase (COG0320; EC 2.8.1.8): UMN179_RS06850 (WP_013746141.1, 320 aa)
  [[Fe-S] cluster scaffold protein carrying a second [4Fe-4S](2+) cluster] + N(6)-octanoyl-L-lysyl-[protein] + 2 oxidized [2Fe-2S]-[ferredoxin] + 2 S-adenosyl-L-methionine + 4 H(+) = [[Fe-S] cluster scaffold protein] + N(6)-[(R)-dihydrolipoyl]-L-lysyl-[protein] + 4 Fe(3+) + 2 hydrogen sulfide + 2 5'-deoxyadenosine + 2 L-methionine + 2 reduced [2Fe-2S]-[ferredoxin]
- LipB, Lipoate-protein ligase B (COG0321; EC 2.3.1.181): UMN179_RS06855 (WP_013746142.1, 242 aa)
  octanoyl-[ACP] + L-lysyl-[protein] = N(6)-octanoyl-L-lysyl-[protein] + holo-[ACP] + H(+)
Not found in this genome: LplA (COG0095)

Pathway or system: Lipoate biosynthesis.
